One subsystem of AGORA2 Bacteroides ovatus ERR1203959, a genome-scale metabolic model of Bacteroides ovatus ERR1203959, version 2.01: 3 reactions and 8 genes.

- Acetyl-CoA + ATP + Bicarbonate => ADP + H+ + Malonyl-CoA + phosphate in the cytosol. Acetyl Coenzyme A Carboxylase (EC 6.4.1.2), encoded by ERR1203959.contigs.RAST.CDS.1475 or ERR1203959.contigs.RAST.CDS.1615. Rhea 11311; KEGG R00742; MetaNetX MNXR95219.
- acyl carrier protein + Malonyl-CoA <=> CoA + Malonyl-[acyl-carrier protein] in the cytosol. Malonyl Coenzyme A-Acp Transacylase (EC 2.3.1.85), encoded by ERR1203959.contigs.RAST.CDS.1070. MetaNetX MNXR35619.
- acyl carrier protein + Acetyl-CoA <=> Acetyl-ACP + CoA in the cytosol. Acetyl Coenzyme A Acp Transacylase (EC 2.3.1.38), encoded by (ERR1203959.contigs.RAST.CDS.5011 or ERR1203959.contigs.RAST.CDS.1148 or ERR1203959.contigs.RAST.CDS.5013) and (ERR1203959.contigs.RAST.CDS.2763 or ERR1203959.contigs.RAST.CDS.2470). MetaNetX MNXR35617.

Subsystem: Fatty acid oxidation